Cysteine and methionine metabolism - Amycolatopsis japonica
KEGG pathway aja00270
Organism: Amycolatopsis japonica (Prokaryotes > Bacteria > Actinomycetota > Amycolatopsis)
Derived from the reference map by orthology, which does not show that the pathway is active here.
Class: Metabolism > Amino acid metabolism

Cysteine and methionine are sulfur-containing amino acids. Cysteine is synthesized from serine through different pathways in different organism groups. In bacteria and plants, cysteine is converted from serine (via acetylserine) by transfer of hydrogen sulfide. In animals, methionine-derived homocysteine is used as sulfur source and its condensation product with serine (cystathionine) is converted to cysteine. Cysteine is metabolized to pyruvate in multiple routes. Methionine is an essential amino acid, which animals cannot synthesize. In bacteria and plants, methionine is synthesized from aspartate. S-Adenosylmethionine (SAM), synthesized from methionine and ATP, is a methyl group donor in many important transfer reactions including DNA methylation for regulation of gene expression. SAM may also be used to regenerate methionine in the methionine salvage pathway.

Methionine degradation (module M00035, complete in this genome)
Step 1: L-Methionine => S-Adenosyl-L-methionine. Orthophosphate + Diphosphate + S-Adenosyl-L-methionine <=> ATP + L-Methionine + H2O (R00177, EC 2.5.1.6). Catalysed by S-adenosylmethionine synthetase: metK (AJAP_25080).
Step 2: S-Adenosyl-L-methionine => S-Adenosyl-L-homocysteine. S-Adenosyl-L-methionine + DNA cytosine <=> S-Adenosyl-L-homocysteine + 5-Methylcytosine in DNA (R04858, EC 2.1.1.37). Catalysed by DNA (cytosine-5)-methyltransferase 1: AJAP_38435.
Step 3: S-Adenosyl-L-homocysteine => L-Homocysteine. S-Adenosyl-L-homocysteine + H2O <=> Adenosine + L-Homocysteine (R00192, EC 3.13.2.1). Catalysed by adenosylhomocysteinase: sahH1 (AJAP_05035), sahH2 (AJAP_16855).
Step 4: L-Serine + L-Homocysteine => L-Cystathionine. L-Serine + L-Homocysteine <=> L-Cystathionine + H2O (R01290, EC 4.2.1.22). Catalysed by cystathionine beta-synthase: AJAP_04445, AJAP_08435.

Methionine biosynthesis, aspartate => homoserine => methionine (module M00017, partly present)
Step 1: L-Aspartate => 4-Phospho-L-aspartate. ATP + L-Aspartate <=> ADP + 4-Phospho-L-aspartate (R00480, EC 2.7.2.4). Catalysed by aspartate kinase: AJAP_18745, ask (AJAP_39910).
Step 2: 4-Phospho-L-aspartate => L-Aspartate 4-semialdehyde. L-Aspartate 4-semialdehyde + Orthophosphate + NADP+ <=> 4-Phospho-L-aspartate + NADPH + H+ (R02291, EC 1.2.1.11). Catalysed by aspartate-semialdehyde dehydrogenase: asd (AJAP_39905).
Step 3: L-Aspartate 4-semialdehyde <=> L-Homoserine. L-Homoserine + NAD+ <=> L-Aspartate 4-semialdehyde + NADH + H+ (R01773, EC 1.1.1.3). Catalysed by homoserine dehydrogenase: hom (AJAP_06025). Alternatively: L-Homoserine + NADP+ <=> L-Aspartate 4-semialdehyde + NADPH + H+ (R01775, EC 1.1.1.3). Catalysed by homoserine dehydrogenase: hom.
Step 4: L-Homoserine <=> O-Succinyl-L-homoserine. Succinyl-CoA + L-Homoserine <=> CoA + O-Succinyl-L-homoserine (R01777, EC 2.3.1.46). Catalysed by homoserine O-acetyltransferase/O-succinyltransferase: metX (AJAP_05405).
Step 5: O-Succinyl-L-homoserine => L-Cystathionine. O-Succinyl-L-homoserine + L-Cysteine <=> L-Cystathionine + Succinate (R03260, EC 2.5.1.48). Catalysed by cystathionine gamma-synthase: AJAP_00290, metB (AJAP_04470).
Step 6: From the product of step 3: L-Homoserine => O-Phospho-L-homoserine. ATP + L-Homoserine <=> ADP + O-Phospho-L-homoserine (R01771, EC 2.7.1.39). Catalysed by homoserine kinase: thrB (AJAP_06035).
Step 7: O-Phospho-L-homoserine => L-Cystathionine. Reaction R13363. No gene is listed for this step.
Step 8: L-Cystathionine => L-Homocysteine. Reaction R01286. No gene is listed for this step.
Step 9: L-Homocysteine => L-Methionine. 5-Methyltetrahydrofolate + L-Homocysteine <=> Tetrahydrofolate + L-Methionine (R00946, EC 2.1.1.13). Catalysed by 5-methyltetrahydrofolate--homocysteine methyltransferase: metH (AJAP_10110). Alternatively: 5-Methyltetrahydropteroyltri-L-glutamate + L-Homocysteine <=> Tetrahydropteroyltri-L-glutamate + L-Methionine (R04405, EC 2.1.1.14). Catalysed by 5-methyltetrahydropteroyltriglutamate--homocysteine methyltransferase: metE (AJAP_24540).

Methionine salvage pathway (module M00034, partly present)
Step 1: L-Methionine => S-Adenosyl-L-methionine. Reaction R00177 (metK), as in step 1 of module M00035.
Step 2: S-Adenosyl-L-methionine => S-Adenosylmethioninamine. S-Adenosyl-L-methionine + H+ <=> S-Adenosylmethioninamine + CO2 (R00178, EC 4.1.1.50). Catalysed by S-adenosylmethionine decarboxylase: AJAP_17085.
Step 3: S-Adenosylmethioninamine => 5'-Methylthioadenosine. S-Adenosylmethioninamine + Putrescine <=> 5'-Methylthioadenosine + Spermidine (R01920, EC 2.5.1.16). Catalysed by spermidine synthase: AJAP_17090.
Step 4: 5'-Methylthioadenosine => 5-Methylthio-D-ribose. Reaction R01401. No gene is listed for this step.
Step 5: 5-Methylthio-D-ribose => S-Methyl-5-thio-D-ribose 1-phosphate. Reaction R04143. No gene is listed for this step.
Alternative to steps 4-5: 5'-Methylthioadenosine => S-Methyl-5-thio-D-ribose 1-phosphate. 5'-Methylthioadenosine + Orthophosphate <=> Adenine + S-Methyl-5-thio-D-ribose 1-phosphate (R01402, EC 2.4.2.28). Catalysed by purine-nucleoside/S-methyl-5'-thioadenosine phosphorylase / adenosine deaminase: AJAP_11430.
Step 6: S-Methyl-5-thio-D-ribose 1-phosphate <=> S-Methyl-5-thio-D-ribulose 1-phosphate (R04420, EC 5.3.1.23). Catalysed by methylthioribose-1-phosphate isomerase: AJAP_25365, mtnAB (AJAP_30880).
Step 7: S-Methyl-5-thio-D-ribulose 1-phosphate => 2,3-Diketo-5-methylthiopentyl-1-phosphate. S-Methyl-5-thio-D-ribulose 1-phosphate <=> 2,3-Diketo-5-methylthiopentyl-1-phosphate + H2O (R07392, EC 4.2.1.109). Catalysed by methylthioribulose-1-phosphate dehydratase: AJAP_25355.
Step 8: 2,3-Diketo-5-methylthiopentyl-1-phosphate => 2-Hydroxy-3-keto-5-methylthiopentenyl-1-phosphate. Reaction R07393. No gene is listed for this step.
Step 9: 2-Hydroxy-3-keto-5-methylthiopentenyl-1-phosphate => 1,2-Dihydroxy-5-(methylthio)pent-1-en-3-one. Reaction R07394. No gene is listed for this step.
Alternative to steps 8-9: 2,3-Diketo-5-methylthiopentyl-1-phosphate => 1,2-Dihydroxy-5-(methylthio)pent-1-en-3-one. 2,3-Diketo-5-methylthiopentyl-1-phosphate + H2O <=> 1,2-Dihydroxy-5-(methylthio)pent-1-en-3-one + Orthophosphate (R07395, EC 3.1.3.77). Catalysed by enolase-phosphatase E1: mtnC (AJAP_25360).
Step 10: 1,2-Dihydroxy-5-(methylthio)pent-1-en-3-one => 4-Methylthio-2-oxobutanoic acid. 1,2-Dihydroxy-5-(methylthio)pent-1-en-3-one + Oxygen <=> 4-Methylthio-2-oxobutanoic acid + Formate (R07364, EC 1.13.11.54). Catalysed by 1,2-dihydroxy-3-keto-5-methylthiopentene dioxygenase: mtnD (AJAP_25350).
Step 11: 4-Methylthio-2-oxobutanoic acid => L-Methionine. Reaction R07396 or R12507. No gene is listed for this step.

Further reactions
L-Methionine => Methanethiol. L-Methionine + H2O <=> Methanethiol + Ammonia + 2-Oxobutanoate (R00654, EC 4.4.1.11). Catalysed by methionine-gamma-lyase: AJAP_06355.
Methanethiol => L-Methionine. O-Acetyl-L-homoserine + Methanethiol <=> L-Methionine + Acetate (R00651, EC 2.5.1.49). Catalysed by O-acetylhomoserine (thiol)-lyase: metY1 (AJAP_05400), metY2 (AJAP_09735).
5'-Methylthioadenosine => 5'-S-Methyl-5'-thioinosine. 5'-Methylthioadenosine + H2O <=> 5'-S-Methyl-5'-thioinosine + Ammonia (R09660, EC 3.5.4.31). Catalysed by 5-methylthioadenosine/S-adenosylhomocysteine deaminase: AJAP_34085, AJAP_41810.
1,2-Dihydroxy-5-(methylthio)pent-1-en-3-one => 3-(Methylthio)propanoate. 1,2-Dihydroxy-5-(methylthio)pent-1-en-3-one + Oxygen <=> 3-(Methylthio)propanoate + Formate + CO (R07363, EC 1.13.11.53). Catalysed by 1,2-dihydroxy-3-keto-5-methylthiopentene dioxygenase: mtnD.
S-Inosyl-L-homocysteine => S-Adenosyl-L-homocysteine. S-Adenosyl-L-homocysteine + H2O <=> S-Inosyl-L-homocysteine + Ammonia (R00193, EC 3.5.4.28). Catalysed by 5-methylthioadenosine/S-adenosylhomocysteine deaminase: AJAP_34085, AJAP_41810.
L-Homoserine => O-Acetyl-L-homoserine. Acetyl-CoA + L-Homoserine <=> CoA + O-Acetyl-L-homoserine (R01776, EC 2.3.1.31). Catalysed by homoserine O-acetyltransferase/O-succinyltransferase: metX.
O-Acetyl-L-homoserine => L-Homocysteine. O-Acetyl-L-homoserine + Hydrogen sulfide <=> L-Homocysteine + Acetate (R01287, EC 2.5.1.49). Catalysed by O-acetylhomoserine (thiol)-lyase: metY1, metY2.
O-Acetyl-L-homoserine => L-Homocysteine. O-Acetyl-L-homoserine + Thiosulfate + Thioredoxin + H+ <=> L-Homocysteine + Sulfite + Thioredoxin disulfide + Acetate (R02026). Catalysed by cystathionine gamma-synthase: AJAP_00290, metB; O-acetylhomoserine (thiol)-lyase: metY1, metY2.
O-Acetyl-L-homoserine => L-Cystathionine. O-Acetyl-L-homoserine + L-Cysteine <=> L-Cystathionine + Acetate (R03217, EC 2.5.1.48). Catalysed by cystathionine gamma-synthase: AJAP_00290, metB.
O-Succinyl-L-homoserine => 2-Oxobutanoate. O-Succinyl-L-homoserine + H2O <=> 2-Oxobutanoate + Succinate + Ammonia (R00999, EC 2.5.1.48). Catalysed by cystathionine gamma-synthase: AJAP_00290, metB.
2-Oxobutanoate <=> (S)-2-Aminobutanoate. (S)-2-Aminobutanoate + 2-Oxoglutarate <=> 2-Oxobutanoate + L-Glutamate (R10991, EC 2.6.1.42). Catalysed by branched-chain amino acid aminotransferase: ilvE (AJAP_10725).
(S)-2-Aminobutanoate => gamma-L-Glutamyl-L-2-aminobutyrate. ATP + L-Glutamate + (S)-2-Aminobutanoate <=> ADP + Orthophosphate + gamma-L-Glutamyl-L-2-aminobutyrate (R10993, EC 6.3.2.2). Catalysed by glutamate---cysteine ligase: gshA (AJAP_20395).
O-Succinyl-L-homoserine => L-Homocysteine. O-Succinyl-L-homoserine + Hydrogen sulfide <=> L-Homocysteine + Succinate (R01288, EC 2.5.1.48). Catalysed by cystathionine gamma-synthase: AJAP_00290, metB.
L-Cysteine <=> Pyruvate. L-Cysteine + H2O <=> Hydrogen sulfide + Pyruvate + Ammonia (R00782, EC 4.4.1.28). Catalysed by L-cysteine desulfidase: AJAP_37125.
3-Sulfino-L-alanine => 3-Sulfinylpyruvate. 3-Sulfino-L-alanine + 2-Oxoglutarate <=> 3-Sulfinylpyruvate + L-Glutamate (R02619, EC 2.6.1.1). Catalysed by aspartate aminotransferase: aspC (AJAP_36540).
Mercaptopyruvate => Pyruvate. Mercaptopyruvate + Thioredoxin <=> Hydrogen sulfide + Pyruvate + Thioredoxin disulfide (R03105, EC 2.8.1.2). Catalysed by thiosulfate/3-mercaptopyruvate sulfurtransferase: AJAP_26925, cysA (AJAP_40470).
L-Cysteine <=> Mercaptopyruvate. L-Cysteine + 2-Oxoglutarate <=> Mercaptopyruvate + Glutamate (R00896, EC 2.6.1.1). Catalysed by aspartate aminotransferase: aspC.
L-Cysteate <=> 3-Sulfopyruvate. L-Cysteate + 2-Oxoglutarate <=> 3-Sulfopyruvate + L-Glutamate (R02433, EC 2.6.1.1). Catalysed by aspartate aminotransferase: aspC.
L-Cysteate => HSO3- + Pyruvate. L-Cysteate + H2O <=> Pyruvate + HSO3- + Ammonia (R07634, EC 4.4.1.25). Catalysed by L-cysteate sulfo-lyase: AJAP_37515.
L-Cysteine <=> D-Cysteine (R00903, EC 5.1.1.10). Catalysed by amino-acid racemase: AJAP_06510.
L-Serine => Dehydroalanine. L-Serine <=> Dehydroalanine + H2O (R00590, EC 4.3.1.17). Catalysed by L-serine dehydratase: sdaA (AJAP_09140).
O-Phospho-L-serine <=> 3-Phosphonooxypyruvate. O-Phospho-L-serine + 2-Oxoglutarate <=> 3-Phosphonooxypyruvate + L-Glutamate (R04173, EC 2.6.1.52). Catalysed by phosphoserine aminotransferase: serC (AJAP_02750).
3-Phosphonooxypyruvate <=> 3-Phospho-D-glycerate. 3-Phospho-D-glycerate + NAD+ <=> 3-Phosphonooxypyruvate + NADH + H+ (R01513, EC 1.1.1.95). Catalysed by D-3-phosphoglycerate dehydrogenase / 2-oxoglutarate reductase: serA (AJAP_08285), AJAP_38985.
O-Phospho-L-serine => S-Sulfo-L-cysteine. O-Phospho-L-serine + Thiosulfate <=> S-Sulfo-L-cysteine + Orthophosphate (R12092, EC 2.8.5.1). Catalysed by S-sulfo-L-cysteine synthase (3-phospho-L-serine-dependent): AJAP_20955, AJAP_38285.
1-Aminocyclopropane-1-carboxylate => 2-Oxobutanoate. 1-Aminocyclopropane-1-carboxylate + H2O <=> 2-Oxobutanoate + Ammonia (R00997, EC 3.5.99.7). Catalysed by 1-aminocyclopropane-1-carboxylate deaminase: acdS (AJAP_14120).
(2R)-3-Sulfolactate <=> 3-Sulfopyruvate. (2R)-3-Sulfolactate + NAD+ <=> 3-Sulfopyruvate + NADH + H+ (R07136, EC 1.1.1.37). Catalysed by malate dehydrogenase: mdh (AJAP_18420).
D-Cysteate + H2O <=> Pyruvate + HSO3- + Ammonia (R13759). Catalysed by L-cysteate sulfo-lyase: AJAP_37515.

Modules complete in this genome
Methionine degradation (M00035)
